Protein homeostasis > autophagy > phagophore expansion > ATG8-phosphatidylethanolamine conjugation system > ATG8-maturation peptidase (ATG4)
Erigeron canadensis, MapMan bin assignment (PLAZA 5.0)

Identifier: 19.3.3.4.2
Parent bin: Protein homeostasis > autophagy > phagophore expansion > ATG8-phosphatidylethanolamine conjugation system

Genes assigned to this bin (2):
- ECA232G0201
- ECA233G0032
